EMBL GEMs Kaistia soli DSM 19436: Glutamate metabolism
Organism: Kaistia soli DSM 19436
3 reactions and 7 genes.
The model file names no subsystems; reactions are grouped by the subsystem or pathway that their identifiers have in BiGG, VMH, KEGG or MetaCyc, so a group may be only a fragment of its pathway.

1. Glutamine synthetase (GLNS), EC 6.3.1.2
   ATP + L-Glutamate + Ammonium => ADP + L-Glutamine + H+ + Phosphate  (cytosol)
   Genes: WP_073051177.1 or WP_073051189.1 or WP_073051335.1

2. Glutaminase (GLUN), EC 6.3.5.5
   L-Glutamine + H2O => L-Glutamate + Ammonium  (cytosol)
   Genes: WP_073051575.1 or WP_073051732.1

3. Glutamate synthase (NADPH) (GLUSy), EC 1.4.1.13
   2-Oxoglutarate + L-Glutamine + H+ + NADPH => 2 L-Glutamate + NADP+  (cytosol)
   Genes: WP_073056627.1 and WP_084527672.1

Genes: WP_073051177.1, WP_073051189.1, WP_073051335.1, WP_073051575.1, WP_073051732.1, WP_073056627.1, WP_084527672.1